Organism: Peptoclostridium litorale DSM 5388. Proteins placed by automatic annotation (unreviewed entries).

Sub-pathway: 1-deoxy-D-xylulose 5-phosphate from D-glyceraldehyde 3-phosphate and pyruvate
Step 1 of 1: 1-deoxy-D-xylulose-5-phosphate synthase (EC 2.2.1.7). Genes: dxs (CLIT_23c03870, A0A069RAQ1)
  D-glyceraldehyde 3-phosphate + pyruvate + H(+) = 1-deoxy-D-xylulose 5-phosphate + CO2 [RHEA:12605]

Pathway: 1-deoxy-D-xylulose 5-phosphate biosynthesis (metabolic intermediate biosynthesis) in Peptoclostridium litorale DSM 5388.
